A KEGG organism pathway
Organism: Candida tropicalis (Eukaryotes > Fungi > Ascomycetes > Pichiomycetes)
Genes are placed on KEGG's reference pathway by orthology. The organism may not use every step.

[Reaction sequence 1 (genes listed for only part of it)]
(1) Glycine + NAD+ => ADP-5-ethyl-4-methylthiazole-2-carboxylate. NAD+ + Glycine + [Protein]-L-cysteine <=> ADP-5-ethyl-4-methylthiazole-2-carboxylate + Nicotinamide + [Protein]-dehydroalanine + 3 H2O (R10685, EC 2.4.2.60). Catalysed by cysteine-dependent adenosine diphosphate thiazole synthase: CTRG_02525.
(2) ADP-5-ethyl-4-methylthiazole-2-carboxylate => 2-(2-Carboxy-4-methylthiazol-5-yl)ethyl phosphate. Reaction R10711. No gene is listed for this step.
(3) New starting compound: Pyridoxal phosphate => 4-Amino-2-methyl-5-(phosphooxymethyl)pyrimidine. Pyridoxal phosphate + L-Histidine <=> 4-Amino-2-methyl-5-(phosphooxymethyl)pyrimidine (R10686). Catalysed by pyrimidine precursor biosynthesis enzyme: CTRG_05917.
(4) 4-Amino-2-methyl-5-(phosphooxymethyl)pyrimidine => 4-Amino-5-hydroxymethyl-2-methylpyrimidine diphosphate. ATP + 4-Amino-2-methyl-5-(phosphooxymethyl)pyrimidine <=> ADP + 4-Amino-5-hydroxymethyl-2-methylpyrimidine diphosphate (R04509, EC 2.7.4.7). Catalysed by hydroxymethylpyrimidine/phosphomethylpyrimidine kinase / thiaminase: CTRG_01185.
(5) 4-Amino-5-hydroxymethyl-2-methylpyrimidine diphosphate + 2-(2-Carboxy-4-methylthiazol-5-yl)ethyl phosphate => Thiamin monophosphate. 4-Amino-5-hydroxymethyl-2-methylpyrimidine diphosphate + 2-(2-Carboxy-4-methylthiazol-5-yl)ethyl phosphate <=> Thiamin monophosphate + Diphosphate + CO2 (R10712, EC 2.5.1.3). Catalysed by thiamine-phosphate diphosphorylase / hydroxyethylthiazole kinase: CTRG_02560.
(6) Thiamin monophosphate => Thiamine. Thiamin monophosphate + H2O <=> Thiamine + Orthophosphate (R02135, EC 3.1.3.1, 3.1.3.2). Catalysed by alkaline phosphatase: CTRG_03230, CTRG_03247, CTRG_03336; acid phosphatase: CTRG_00890, CTRG_00902, CTRG_00898; low molecular weight phosphotyrosine protein phosphatase: CTRG_03175.
(7) Thiamine => Thiamin diphosphate. ATP + Thiamine <=> AMP + Thiamin diphosphate (R00619, EC 2.7.6.2). Catalysed by thiamine pyrophosphokinase: CTRG_03190.

[Further reactions]
5-(2-Hydroxyethyl)-4-methylthiazole => 4-Methyl-5-(2-phosphooxyethyl)thiazole. ATP + 5-(2-Hydroxyethyl)-4-methylthiazole <=> ADP + 4-Methyl-5-(2-phosphooxyethyl)thiazole (R04448, EC 2.7.1.50). Catalysed by thiamine-phosphate diphosphorylase / hydroxyethylthiazole kinase: CTRG_02560.
4-Amino-5-hydroxymethyl-2-methylpyrimidine => 4-Amino-2-methyl-5-(phosphooxymethyl)pyrimidine. ATP + 4-Amino-5-hydroxymethyl-2-methylpyrimidine <=> ADP + 4-Amino-2-methyl-5-(phosphooxymethyl)pyrimidine (R03471, EC 2.7.1.49). Catalysed by hydroxymethylpyrimidine/phosphomethylpyrimidine kinase / thiaminase: CTRG_01185.
4-Amino-5-hydroxymethyl-2-methylpyrimidine diphosphate + 4-Methyl-5-(2-phosphooxyethyl)thiazole => Thiamin monophosphate. 4-Amino-5-hydroxymethyl-2-methylpyrimidine diphosphate + 4-Methyl-5-(2-phosphooxyethyl)thiazole <=> Diphosphate + Thiamin monophosphate (R03223, EC 2.5.1.3). Catalysed by thiamine-phosphate diphosphorylase / hydroxyethylthiazole kinase: CTRG_02560.
Thiamin diphosphate => Thiamin triphosphate. Thiamin diphosphate + ADP <=> Thiamin triphosphate + AMP (R11319, EC 2.7.4.3). Catalysed by adenylate kinase: CTRG_02888.
Thiamine => 4-Amino-5-hydroxymethyl-2-methylpyrimidine + 5-(2-Hydroxyethyl)-4-methylthiazole. Thiamine + H2O <=> 4-Amino-5-hydroxymethyl-2-methylpyrimidine + 5-(2-Hydroxyethyl)-4-methylthiazole + H+ (R02133, EC 3.5.99.2). Catalysed by hydroxymethylpyrimidine/phosphomethylpyrimidine kinase / thiaminase: CTRG_01185.
4-Amino-5-aminomethyl-2-methylpyrimidine => 4-Amino-5-hydroxymethyl-2-methylpyrimidine. 4-Amino-5-aminomethyl-2-methylpyrimidine + H2O <=> 4-Amino-5-hydroxymethyl-2-methylpyrimidine + Ammonia (R09993, EC 3.5.99.2). Catalysed by hydroxymethylpyrimidine/phosphomethylpyrimidine kinase / thiaminase: CTRG_01185.
[Enzyme]-cysteine + L-Cysteine => [Enzyme]-S-sulfanylcysteine. [Enzyme]-cysteine + L-Cysteine <=> [Enzyme]-S-sulfanylcysteine + L-Alanine (R07460, EC 2.8.1.7). Catalysed by cysteine desulfurase: CTRG_04923.

[Compounds on the reference map, across all species]
NAD+; Pyridoxal phosphate; Pyruvate; Glycine; Thiamin diphosphate; L-Tyrosine; L-Cysteine; D-Glyceraldehyde 3-phosphate; Thiamine; Thiamin monophosphate; 4-Amino-5-hydroxymethyl-2-methylpyrimidine; Thiamine acetic acid; Thiamin triphosphate; Aminoimidazole ribotide; 5-(2-Hydroxyethyl)-4-methylthiazole; 4-Methyl-5-(2-phosphooxyethyl)thiazole; 4-Amino-2-methyl-5-(phosphooxymethyl)pyrimidine; 4-Amino-5-hydroxymethyl-2-methylpyrimidine diphosphate; Thiamine aldehyde; 1-Deoxy-D-xylulose 5-phosphate; Iminoglycine; Sulfur-carrier protein; [Enzyme]-cysteine; [Enzyme]-S-sulfanylcysteine; Adenylyl-[sulfur-carrier protein]; Thiocarboxy-[sulfur-carrier protein]; N-Formyl-4-amino-5-aminomethyl-2-methylpyrimidine; 2-[(2R,5Z)-2-Carboxy-4-methylthiazol-5(2H)-ylidene]ethyl phosphate; 2-(2-Carboxy-4-methylthiazol-5-yl)ethyl phosphate; 4-Amino-5-aminomethyl-2-methylpyrimidine; ADP-5-ethyl-4-methylthiazole-2-carboxylate

This pathway is Thiamine metabolism - Candida tropicalis.
KEGG pathway ctp00730
Class: Metabolism > Metabolism of cofactors and vitamins

[Modules complete in this genome]
Thiamine biosynthesis, pyridoxal-5P => TMP/thiamine/TPP (M00898)

[Related pathways]
Glycolysis / Gluconeogenesis; Purine metabolism; Glycine, serine and threonine metabolism; Cysteine and methionine metabolism; Phenylalanine, tyrosine and tryptophan biosynthesis; Vitamin B6 metabolism
